One subsystem of EMBL GEMs Pedobacter psychrophilus CCM 8644, a genome-scale metabolic model of Pedobacter psychrophilus CCM 8644: 25 reactions and 16 genes.
The model file names no subsystems; reactions are grouped by the subsystem or pathway that their identifiers have in BiGG, VMH, KEGG or MetaCyc, so a group may be only a fragment of its pathway.

1. L-alanyl-gamma-glutamate epimerase, EC 5.1.1.20
   L-alanine-D-glutamate <=> L-alanine-L-glutamate  (cytosol)
   Genes: WP_068822828.1

2. L-alanyl-gamma-L-glutamate peptidase, EC 3.4.13.18
   L-alanine-L-glutamate + H2O => L-Alanine + L-Glutamate  (cytosol)

3. Murein D,D-endopeptidase (murein5px4p) (periplasm)
   H2O + Two disacharide linked murein units, pentapeptide crosslinked tetrapeptide (A2pm->D-ala) (middle of chain) => Two linked disacharide pentapeptide and tetrapeptide murein units (uncrosslinked, middle of chain)  (periplasm)
   Genes: WP_082911336.1

4. Murein D,D-endopeptidase (murein4px4px4p) (periplasm)
   H2O + Three disacharide linked murein units (tetrapeptide crosslinked tetrapeptide (A2pm->D-ala) & tetrapeptide corsslinked tetrapeptide (A2pm->D-ala)) (middle of chain) => Three disacharide linked murein units (tetrapeptide crosslinked tetrapeptide (A2pm->D-ala), one uncrosslinked tetrapaptide) (middle of chain)  (periplasm)
   Genes: WP_082911336.1

5. Murein lytic transglycosylase (murein4px4p4p) (periplasm)
   Three disacharide linked murein units (tetrapeptide crosslinked tetrapeptide (A2pm->D-ala), one uncrosslinked tetrapaptide) (middle of chain) => N-Acetyl-D-glucosamine(anhydrous)N-Acetylmuramyl-tetrapeptide + Two disacharide linked murein units, tetrapeptide corsslinked tetrapeptide (A2pm->D-ala) (middle of chain)  (periplasm)
   Genes: WP_068820649.1

6. GlcNAc-anhMurNAc tetrapeptide transport in via proton symport (periplasm)
   N-Acetyl-D-glucosamine(anhydrous)N-Acetylmuramyl-tetrapeptide [periplasm] + H+ [periplasm] => N-Acetyl-D-glucosamine(anhydrous)N-Acetylmuramyl-tetrapeptide [cytosol] + H+ [cytosol]

7. N-Acetyl-D-glucosamine(anhydrous)N-Acetylmuramyl-tetrapeptide amidase
   N-Acetyl-D-glucosamine(anhydrous)N-Acetylmuramyl-tetrapeptide + H2O => L-alanine-D-glutamate-meso-2,6-diaminoheptanedioate-D-alanine + N-Acetyl-D-glucosamine(anhydrous)N-Acetylmuramic acid  (cytosol)
   Genes: WP_068820640.1 or WP_068821292.1

8. Tetrapeptide L,D-carboxypeptidase
   L-alanine-D-glutamate-meso-2,6-diaminoheptanedioate-D-alanine + H2O => L-alanine-D-glutamate-meso-2,6-diaminoheptanedioate + D-Alanine  (cytosol)
   Genes: WP_068823328.1

9. UDP-N-acetylmuramate:L-alanyl-gamma-D-glutamyl-meso-diaminopimelate ligase
   L-alanine-D-glutamate-meso-2,6-diaminoheptanedioate + ATP + UDP-N-acetylmuramate => ADP + H+ + Phosphate + UDP-N-acetylmuramoyl-L-alanyl-D-gamma-glutamyl-meso-2,6-diaminopimelate  (cytosol)
   Genes: WP_068821973.1

10. UDP-N-acetylmuramate:L-alanyl-gamma-D-glutamyl-meso-diaminopimelate-D-alanine ligase
   L-alanine-D-glutamate-meso-2,6-diaminoheptanedioate-D-alanine + ATP + UDP-N-acetylmuramate => ADP + H+ + Phosphate + UDP-N-acetylmuramoyl-L-alanyl-D-gamma-glutamyl-meso-2,6-diaminopimelate-D-alanine  (cytosol)
   Genes: WP_068821973.1

11. UDP-N-acetylmuramoyl-L-alanyl-D-gamma-glutamyl-meso-2,6-diaminopimelate-D-alanine L,D-carboxypeptidase
   H2O + UDP-N-acetylmuramoyl-L-alanyl-D-gamma-glutamyl-meso-2,6-diaminopimelate-D-alanine => D-Alanine + UDP-N-acetylmuramoyl-L-alanyl-D-gamma-glutamyl-meso-2,6-diaminopimelate  (cytosol)
   Genes: WP_068823328.1

12. N-Acetyl-D-glucosamine(anhydrous)N-Acetylmuramyl beta -1,4-N-acetylglucosaminidase
   N-Acetyl-D-glucosamine(anhydrous)N-Acetylmuramic acid + H2O => N-Acetyl-D-glucosamine + 1,6-anhydrous-N-Acetylmuramate  (cytosol)

13. N-acetylglucosamine kinase, EC 2.7.1.59
   N-Acetyl-D-glucosamine + ATP => N-Acetyl-D-glucosamine 6-phosphate + ADP + H+  (cytosol)

14. 1,6-anhydrous-N-Acetylmuramate kinase
   1,6-anhydrous-N-Acetylmuramate + ATP + H2O => N-acetylmuramate 6-phosphate + ADP + H+  (cytosol)
   Genes: WP_068822593.1

15. N-Acetyl-D-glucosamine(anhydrous)N-Acetylmuramyl-tetrapeptide L,D-carboxypeptidase
   N-Acetyl-D-glucosamine(anhydrous)N-Acetylmuramyl-tetrapeptide + H2O => D-Alanine + N-Acetyl-D-glucosamine(anhydrous)N-Acetylmuramyl-tripeptide  (cytosol)
   Genes: WP_068823328.1

16. N-Acetyl-D-glucosamine(anhydrous)N-Acetylmuramyl-tripeptide amidase
   N-Acetyl-D-glucosamine(anhydrous)N-Acetylmuramyl-tripeptide + H2O => L-alanine-D-glutamate-meso-2,6-diaminoheptanedioate + N-Acetyl-D-glucosamine(anhydrous)N-Acetylmuramic acid  (cytosol)
   Genes: WP_068820640.1 or WP_068821292.1

17. N-Acetyl-D-glucosamine(anhydrous)N-Acetylmuramyl-tetrapeptide beta -1,4-N-acetylglucosaminidase
   N-Acetyl-D-glucosamine(anhydrous)N-Acetylmuramyl-tetrapeptide + H2O => N-Acetyl-D-glucosamine + 1,6-anhydrous-N-Acetylmuramyl-tetrapeptide  (cytosol)

18. Anhydrous-N-Acetylmuramyl-tetrapeptide L,D-carboxypeptidase
   1,6-anhydrous-N-Acetylmuramyl-tetrapeptide + H2O => D-Alanine + 1,6-anhydrous-N-Acetylmuramyl-tripeptide  (cytosol)
   Genes: WP_068823328.1

19. Anhydrous-N-Acetylmuramyl-tripeptide amidase
   1,6-anhydrous-N-Acetylmuramyl-tripeptide + H2O => L-alanine-D-glutamate-meso-2,6-diaminoheptanedioate + 1,6-anhydrous-N-Acetylmuramate  (cytosol)
   Genes: WP_068820640.1 or WP_068821292.1

20. Murein D,D-endopeptidase (murein4px4p) (periplasm)
   H2O + Two disacharide linked murein units, tetrapeptide corsslinked tetrapeptide (A2pm->D-ala) (middle of chain) => Two linked disacharide tetrapeptide murein units (uncrosslinked, middle of chain)  (periplasm)
   Genes: WP_082911336.1

21. Murein lytic transglycosylase (murein4p4p) (periplasm)
   Two linked disacharide tetrapeptide murein units (uncrosslinked, middle of chain) => 2 N-Acetyl-D-glucosamine(anhydrous)N-Acetylmuramyl-tetrapeptide  (periplasm)
   Genes: WP_068820649.1

22. Murein L,D-endopeptidase (murein5px3p) (periplasm)
   H2O + Two disacharide linked murein units, pentapeptide corsslinked tripeptide (A2pm->A2pm) (middle of chain) => Two linked disacharide pentapeptide and tripeptide murein units (uncrosslinked, middle of chain)  (periplasm)
   Genes: WP_068821109.1 or WP_068821114.1 or WP_068821186.1 or WP_068821616.1 or WP_068821617.1 or WP_068821744.1 or WP_068822259.1 or WP_068822338.1

23. Murein lytic transglycosylase (murein4p3p) (periplasm)
   Two linked disacharide tetrapeptide and tripeptide murein units (uncrosslinked, middle of chain) => N-Acetyl-D-glucosamine(anhydrous)N-Acetylmuramyl-tripeptide + N-Acetyl-D-glucosamine(anhydrous)N-Acetylmuramyl-tetrapeptide  (periplasm)
   Genes: WP_068820649.1

24. GlcNAc-anhMurNAc tripeptide transport in via proton symport (periplasm)
   N-Acetyl-D-glucosamine(anhydrous)N-Acetylmuramyl-tripeptide [periplasm] + H+ [periplasm] => N-Acetyl-D-glucosamine(anhydrous)N-Acetylmuramyl-tripeptide [cytosol] + H+ [cytosol]

25. Murein lytic transglycosylase (murein3p3p) (periplasm)
   Two linked disacharide tripeptide murein units (uncrosslinked, middle of chain) => 2 N-Acetyl-D-glucosamine(anhydrous)N-Acetylmuramyl-tripeptide  (periplasm)
   Genes: WP_068820649.1

Subsystem: Murein Recycling